A KEGG organism pathway
Organism: Tympanuchus pallidicinctus (lesser prairie-chicken) (Eukaryotes > Animals > Birds > Galliformes)
Derived from the reference map by orthology, which does not show that the pathway is active here.

## Interactions and regulation (reference wiring, genes placed by orthology)
- NECTIN1/NECTIN3 binds NECTIN1/NECTIN3.
- NECTIN1/NECTIN3 activates PARD3.
- NECTIN1/NECTIN3 acts indirectly on SRC.
- SRC activates FARP2 by phosphorylation.
- SRC acts indirectly on RAC1/RAC2/RAC3.
- FARP2 activates CDC42.
- CDC42 activates WASL and IQGAP1/128088710 [IQGAP1].
- CDC42 acts indirectly on RAC1/RAC2/RAC3.
- WASL activates ACTB/ACTG1/128075170 [ACTB_G1].
- ACTB/ACTG1/128075170 [ACTB_G1] binds ACTN4/ACTN1, VCL, TJP1 and CTNNA3/CTNNA2/CTNNA1.
- ACTN4/ACTN1 binds LMO7 and SSX2IP.
- LMO7 binds AFDN.
- AFDN binds NECTIN1/NECTIN3.
- AFDN activates ACTB/ACTG1/128075170 [ACTB_G1].
- SSX2IP binds AFDN.
- CTNNA3/CTNNA2/CTNNA1 binds ACTN4/ACTN1, VCL and CTNNB1.
- VCL binds SORBS1.
- SORBS1 binds AFDN.
- IQGAP1/128088710 [IQGAP1] activates ACTB/ACTG1/128075170 [ACTB_G1].
- RAC1/RAC2/RAC3 activates IQGAP1/128088710 [IQGAP1] and the complex of WASF2 group (WASF2, WASF1, WASF3, 128075989 [WASF3]) + BAIAP2.
- The complex of WASF2 group + BAIAP2 activates ACTB/ACTG1/128075170 [ACTB_G1].
- CTNND1 activates RAC1 group (RAC1, CDC42, RAC2, RAC3).
- RAC1 group inhibits IQGAP1/128088710 [IQGAP1].
- ACP1 activates CTNNB1 by dephosphorylation.
- PTPRM activates CTNNB1 and CTNND1 by dephosphorylation.
- CSNK2A1/CSNK2A2 activates CTNNB1 by phosphorylation.
- RHOA activates ACTB/ACTG1/128075170 [ACTB_G1].
- PTPRB activates CTNNB1 by dephosphorylation.
- PTPRF activates CTNNB1 by dephosphorylation.
- PTPN1 activates CTNNB1 by dephosphorylation.
- PTPN6 activates CTNND1 by dephosphorylation.
- PTPRJ activates CTNND1 by dephosphorylation.
- CTNND1 inhibits RHOA.
- TCF7 group (TCF7, TCF7L1, TCF7L2, LEF1) binds CTNNB1.
- IGF1R inhibits CTNNB1 by phosphorylation.
- CTNNB1 activates CTNNB1.
- IQGAP1/128088710 [IQGAP1] inhibits CTNNB1.
- SRC inhibits CTNNB1 by phosphorylation.
- YES1 inhibits CTNND1 by phosphorylation.
- YES1 activates FYN and FER by phosphorylation.
- FER inhibits CTNNB1 and CTNND1 by phosphorylation.
- FYN inhibits CTNNB1 and CTNND1 by phosphorylation.
- CTNNA3/CTNNA2/CTNNA1 dissociates from CTNNB1 and ACTB/ACTG1/128075170 [ACTB_G1].
- CTNNA3/CTNNA2/CTNNA1 binds TJP1 and AFDN.
- ACTB/ACTG1/128075170 [ACTB_G1] binds AFDN.
- CDH5 binds CDH5.
- CDH5 binds CTNNB1.
- CTNNB1 binds CCM2.
- CCM2 binds PDCD10 and SMURF1/SMURF2.
- SMURF1/SMURF2 inhibits RHOA by ubiquitination.
- RHOA activates ROCK1/ROCK2.
- ROCK1/ROCK2 activates MYL2 group (MYL2, MYL9, MYL10, 128090813 [MYL12], 128090814 [MYL12]) by phosphorylation.
- MET inhibits CTNND1 and CTNNB1 by phosphorylation.
- EGFR/ERBB2 inhibits CTNND1 and CTNNB1 by phosphorylation.
- EGFR/ERBB2 acts indirectly on MAPK1.
- MAPK1 acts indirectly on SNAI2.
- FGFR1 acts indirectly on SNAI1.
- TGFBR2/TGFBR1/128076915 [TGFBR2] acts indirectly on SNAI1 and the complex of 128074252 [SMAD4]/128090580 [SMAD4] + SMAD3.
- HEG1 binds KRIT1.
- KRIT1 binds CCM2 and RAP1A/RAP1B.
- RAP1A/RAP1B binds RADIL.
- ARHGAP29 inhibits RHOA.
- MAP3K7 activates NLK by phosphorylation.

## Genes
- NECTIN1 (128087585): nectin-1 isoform X1 [K06081]
- NECTIN3 (128092195): nectin-3 isoform X1 [K06592]
- PARD3 (128085451): partitioning defective 3 homolog isoform X1 [K04237]
- SRC (128081145): proto-oncogene tyrosine-protein kinase Src isoform X1 [K05704; EC 2.7.10.2]
- FARP2 (128082747): FERM, ARHGEF and pleckstrin domain-containing protein 2 isoform X1 [K06082]
- CDC42 (128085113): cell division control protein 42 homolog isoform X1 [K04393]
- RAC1 (128079308): ras-related C3 botulinum toxin substrate 1 isoform X1 [K04392]
- RAC2 (128073655): ras-related C3 botulinum toxin substrate 2 isoform X1 [K07860]
- RAC3 (128083202): ras-related C3 botulinum toxin substrate 3 [K07861]
- WASL (128073205): actin nucleation-promoting factor WASL isoform X1 [K23612]
- IQGAP1 (128075542): ras GTPase-activating-like protein IQGAP1 [K16848]
- 128088710: LOW QUALITY PROTEIN: ras GTPase-activating-like protein IQGAP1 [K16848]
- BAIAP2 (128082895): brain-specific angiogenesis inhibitor 1-associated protein 2 isoform X1 [K05627]
- WASF1 (128081958): actin-binding protein WASF1 isoform X1 [K05753]
- WASF2 (128088506): actin-binding protein WASF2 [K05748]
- WASF3 (128075002): actin-binding protein WASF3 isoform X1 [K06083]
- 128075989: actin-binding protein WASF3-like isoform X1 [K06083]
- AFDN (128087027): afadin isoform X1 [K05702]
- LMO7 (128092202): LIM domain only protein 7 isoform X1 [K06084]
- SSX2IP (128072578): afadin- and alpha-actinin-binding protein isoform X1 [K06085]
- SORBS1 (128077563): sorbin and SH3 domain-containing protein 1 isoform X1 [K06086]
- ACTN4 (128073380): alpha-actinin-4 isoform X1 [K05699]
- ACTN1 (128085527): alpha-actinin-1 isoform X1 [K05699]
- VCL (128078209): vinculin isoform X1 [K05700]
- TJP1 (128075481): tight junction protein ZO-1 isoform X1 [K05701]
- CTNND1 (128085474): catenin delta-1 isoform X1 [K05690]
- CTNNB1 (128086077): catenin beta-1 isoform X1 [K02105]
- CTNNA3 (128078103): catenin alpha-3 isoform X1 [K05691]
- CTNNA2 (128080357): catenin alpha-2 isoform X1 [K05691]
- CTNNA1 (128081538): catenin alpha-1 [K05691]
- 128075170: actin, cytoplasmic type 5 [K05692]
- ACTB (128079246): actin, cytoplasmic 1 [K05692]
- ACTG1 (128083066): actin, cytoplasmic 2 [K05692]
- RHOA (128078777): transforming protein RhoA [K04513]
- ACP1 (128087913): low molecular weight phosphotyrosine protein phosphatase isoform X1 [K14394; EC 3.1.3.2, 3.1.3.48]
- PTPRM (128090933): receptor-type tyrosine-protein phosphatase mu isoform X1 [K05693; EC 3.1.3.48]
- PTPRB (128073792): receptor-type tyrosine-protein phosphatase beta isoform X1 [K05694; EC 3.1.3.48]
- PTPRF (128072384): receptor-type tyrosine-protein phosphatase F isoform X1 [K05695; EC 3.1.3.48]
- PTPN1 (128080986): tyrosine-protein phosphatase non-receptor type 1 isoform X1 [K05696; EC 3.1.3.48]
- PTPN6 (128089881): tyrosine-protein phosphatase non-receptor type 6 isoform X1 [K05697; EC 3.1.3.48]
- PTPRJ (128085588): receptor-type tyrosine-protein phosphatase eta isoform X1 [K05698; EC 3.1.3.48]
- CSNK2A1 (128080960): casein kinase II subunit alpha [K03097; EC 2.7.11.1]
- CSNK2A2 (128082470): casein kinase II subunit alpha' isoform X1 [K03097; EC 2.7.11.1]
- TCF7 (128083971): transcription factor 7 isoform X1 [K02620]
- TCF7L1 (128090167): transcription factor 7-like 1 isoform X1 [K04490]
- TCF7L2 (128077851): transcription factor 7-like 2 isoform X1 [K04491]
- LEF1 (128079992): lymphoid enhancer-binding factor 1 isoform X1 [K04492]
- IGF1R (128075328): insulin-like growth factor 1 receptor isoform X1 [K05087; EC 2.7.10.1]
- INSR (128088836): insulin receptor [K04527; EC 2.7.10.1]
- MET (128073475): hepatocyte growth factor receptor [K05099; EC 2.7.10.1]
- EGFR (128088438): epidermal growth factor receptor isoform X1 [K04361; EC 2.7.10.1]
- ERBB2 (128089037): receptor tyrosine-protein kinase erbB-2 isoform X1 [K05083; EC 2.7.10.1]
- FGFR1 (128089959): fibroblast growth factor receptor 1 isoform X1 [K04362; EC 2.7.10.1]
- FER (128089494): tyrosine-protein kinase Fer isoform X1 [K08889; EC 2.7.10.2]
- FYN (128078435): tyrosine-protein kinase Fyn isoform X1 [K05703; EC 2.7.10.2]
- YES1 (128090970): tyrosine-protein kinase Yes [K05705; EC 2.7.10.2]
- MAPK1 (128084585): mitogen-activated protein kinase 1 [K04371; EC 2.7.11.24]
- SNAI2 (128091320): zinc finger protein SNAI2 [K05706]
- SNAI1 (128081076): zinc finger protein SNAI1 [K05707]
- TGFBR1 (128087782): TGF-beta receptor type-1 [K04674; EC 2.7.11.30]
- 128076915: TGF-beta receptor type-2-like [K04388; EC 2.7.11.30]
- TGFBR2 (128086877): TGF-beta receptor type-2 isoform X1 [K04388; EC 2.7.11.30]
- SMAD3 (128075634): mothers against decapentaplegic homolog 3 isoform X1 [K23605]
- 128074252: mothers against decapentaplegic homolog 4 [K04501]
- 128090580: LOW QUALITY PROTEIN: mothers against decapentaplegic homolog 4-like [K04501]
- EP300 (128073176): histone acetyltransferase p300 isoform X1 [K04498; EC 2.3.1.48]
- CREBBP (128078939): CREB-binding protein isoform X1 [K04498; EC 2.3.1.48]
- MAP3K7 (128075775): mitogen-activated protein kinase kinase kinase 7 isoform X1 [K04427; EC 2.7.11.25]
- NLK (128083625): serine/threonine-protein kinase NLK isoform X1 [K04468; EC 2.7.11.24]
- CDH5 (128082496): cadherin-5 [K06533]
- HEG1 (128076983): protein HEG homolog 1 [K24472]
- KRIT1 (128086768): krev interaction trapped protein 1 isoform X1 [K17705]
- CCM2 (128086019): cerebral cavernous malformations 2 protein isoform X1 [K26416]
- PDCD10 (128082154): programmed cell death protein 10 [K18269]
- SMURF1 (128078936): E3 ubiquitin-protein ligase SMURF1 isoform X1 [K04678; EC 2.3.2.26]
- SMURF2 (128083007): E3 ubiquitin-protein ligase SMURF2 [K04678; EC 2.3.2.26]
- RAP1A (128088024): ras-related protein Rap-1A [K04353]
- RAP1B (128073883): ras-related protein Rap-1b [K07836]
- RADIL (128078889): ras-associating and dilute domain-containing protein isoform X1 [K26418]
- ARHGAP29 (128072536): rho GTPase-activating protein 29 isoform X1 [K20644]
- ROCK1 (128091426): rho-associated protein kinase 1 isoform X1 [K04514; EC 2.7.11.39]
- ROCK2 (128084251): rho-associated protein kinase 2 [K17388; EC 2.7.11.39]
- MYL2 (128084726): myosin regulatory light chain 2, ventricular/cardiac muscle isoform [K10351]
- MYL9 (128080912): myosin regulatory light polypeptide 9 [K12755]
- MYL10 (128083521): myosin regulatory light chain 10 isoform X1 [K12756]
- 128090813: myosin regulatory light chain 2, smooth muscle minor isoform isoform X1 [K12757]
- 128090814: myosin regulatory light chain 2, smooth muscle minor isoform-like [K12757]

The pathway described above: Adherens junction - Tympanuchus pallidicinctus (lesser prairie-chicken)
KEGG pathway tpai04520
Class: Cellular Processes > Cellular community - eukaryotes

Cell-cell adherens junctions (AJs), the most common type of intercellular adhesions, are important for maintaining tissue architecture and cell polarity and can limit cell movement and proliferation. At AJs, E-cadherin serves as an essential cell adhesion molecules (CAMs). The cytoplasmic tail binds beta-catenin, which in turn binds alpha-catenin. Alpha-catenin is associated with F-actin bundles directly and indirectly. The integrity of the cadherin-catenin complex is negatively regulated by phosphorylation of beta-catenin by receptor tyrosine kinases (RTKs) and cytoplasmic tyrosine kinases (Fer, Fyn, Yes, and Src), which leads to dissociation of the cadherin-catenin complex. Integrity of this complex is positively regulated by beta -catenin phosphorylation by casein kinase II, and dephosphorylation by protein tyrosine phosphatases. Changes in the phosphorylation state of beta-catenin affect cell-cell adhesion, cell migration and the level of signaling beta-catenin. Wnt signaling acts as a positive regulator of beta-catenin by inhibiting beta-catenin degradation, which stabilizes beta-catenin, and causes its accumulation. Cadherin may acts as a negative regulator of signaling beta-catenin as it binds beta-catenin at the cell surface and thereby sequesters it from the nucleus. Nectins also function as CAMs at AJs, but are more highly concentrated at AJs than E-cadherin. Nectins transduce signals through Cdc42 and Rac, which reorganize the actin cytoskeleton, regulate the formation of AJs, and strengthen cell-cell adhesion.

## Related pathways
- MAPK signaling pathway; Cytokine-cytokine receptor interaction; Wnt signaling pathway; TGF-beta signaling pathway; Tight junction; Regulation of actin cytoskeleton
